Pyrroloquinoline quinone biosynthesis in Bradyrhizobium sacchari

Class: Cofactor biosynthesis. Proteins placed by automatic annotation (unreviewed entries).

Member: pyrroloquinoline-quinone synthase (EC 1.3.3.11). Genes: pqqC (FBZ95_105385, A0A560JX44)
  6-(2-amino-2-carboxyethyl)-7,8-dioxo-1,2,3,4,7,8-hexahydroquinoline-2,4-dicarboxylate + 3 O2 = pyrroloquinoline quinone + 2 H2O2 + 2 H2O + H(+) [RHEA:10692]
Member: PqqA peptide cyclase (EC 1.21.98.4). Genes: pqqE (FBZ95_105383, A0A560JSN6)
  [PQQ precursor protein] + S-adenosyl-L-methionine = E-Y cross-linked-[PQQ precursor protein] + 5'-deoxyadenosine + L-methionine + H(+) [RHEA:56836]
Other members. Genes: pqqD (FBZ95_105384, A0A560JSK9), pqqB (FBZ95_105386, A0A560JSP5)
